Nucleotide Salvage Pathway in Streptomyces griseofuscus NRRL B 5429
Subsystem of EMBL GEMs Streptomyces griseofuscus NRRL B 5429, a genome-scale metabolic model of Streptomyces griseofuscus NRRL B 5429. It holds 102 reactions and 70 genes.
The model file names no subsystems; reactions are grouped by the subsystem or pathway that their identifiers have in BiGG, VMH, KEGG or MetaCyc, so a group may be only a fragment of its pathway.

1. 2',3'-cyclic-nucleotide phosphodiesterase (UMP) (periplasm), EC 3.1.4.16
   2',3'-Cyclic UMP + H2O => 3'-UMP + H+  (periplasm)
   Genes: HEP81_RS18220 [WP_037658439_1]

2. 3'-nucleotidase (UMP) (periplasm), EC 3.1.3.6
   3'-UMP + H2O => Phosphate + Uridine  (periplasm)
   Genes: HEP81_RS18220 [WP_037658439_1]

3. 2',3'-cyclic-nucleotide phosphodiesterase (CMP) (periplasm), EC 3.1.4.16
   2',3'-Cyclic CMP + H2O => 3'-cmp + H+  (periplasm)
   Genes: HEP81_RS18220 [WP_037658439_1]

4. 3'-nucleotidase (CMP) (periplasm), EC 3.1.3.6
   3'-cmp + H2O => Cytidine + Phosphate  (periplasm)
   Genes: HEP81_RS18220 [WP_037658439_1]

5. 2',3'-cyclic-nucleotide phosphodiesterase (AMP) (periplasm), EC 3.1.4.16
   2',3'-Cyclic AMP + H2O => 3'-AMP + H+  (periplasm)
   Genes: HEP81_RS18220 [WP_037658439_1]

6. 3'-nucleotidase (AMP) (periplasm), EC 3.1.3.6
   3'-AMP + H2O => Adenosine + Phosphate  (periplasm)
   Genes: HEP81_RS18220 [WP_037658439_1]

7. 2',3'-cyclic-nucleotide phosphodiesterase (GMP) (periplasm), EC 3.1.4.16
   2',3'-Cyclic GMP + H2O => 3'-GMP + H+  (periplasm)
   Genes: HEP81_RS18220 [WP_037658439_1]

8. 3'-nucleotidase (GMP) (periplasm), EC 3.1.3.6
   3'-GMP + H2O => Guanosine + Phosphate  (periplasm)
   Genes: HEP81_RS18220 [WP_037658439_1]

9. Adenylate kinase, EC 2.7.4.3
   AMP + ATP <=> 2 ADP  (cytosol)
   Genes: HEP81_RS16060 [WP_037657576_1]

10. Adentylate kinase (GTP), EC 2.7.4.4
   AMP + GTP <=> ADP + GDP  (cytosol)
   Genes: HEP81_RS16060 [WP_037657576_1]

11. Adenylate cyclase, EC 4.6.1.1
   ATP => CAMP + Diphosphate  (cytosol)
   Genes: WP_037650856.1 or HEP81_RS15085 [WP_037656143_1] or WP_078967491.1

12. 3',5'-cyclic-nucleotide phosphodiesterase, EC 3.1.4.53
   CAMP + H2O => AMP + H+  (cytosol)
   Genes: HEP81_RS20165 [WP_037650714_1] or HEP81_RS40290 [WP_037663151_1]

13. ATP amine hydrolysis (spontaneous), EC 3.5.4.18
   ATP + H+ + H2O => ITP + Ammonium  (cytosol)
   Genes: none (spontaneous)

14. Adentylate kinase (ITP)
   AMP + ITP <=> ADP + IDP  (cytosol)
   Genes: HEP81_RS16060 [WP_037657576_1]

15. Nucleoside-triphosphatase (ITP), EC 3.6.1.5
   H2O + ITP => H+ + IDP + Phosphate  (cytosol)
   Genes: rsgA [WP_037657948_1] or rsgA [WP_037660174_1]

16. Nucleoside triphosphate pyrophosphorylase (itp), EC 3.6.1.8
   H2O + ITP => H+ + IMP + Diphosphate  (cytosol)
   Genes: rdgB [WP_037651495_1] or HEP81_RS22580 [WP_037653724_1]

17. Cytosine deaminase, EC 3.5.4.1
   Cytosine + H+ + H2O => Ammonium + Uracil  (cytosol)
   Genes: HEP81_RS16400 [WP_037663342_1] or WP_063755175.1

18. Pyrimidine oxygenase
   H+ + NADH + O2 + Uracil => NAD+ + Ureidoacrylate peracid  (cytosol)
   Genes: (HEP81_RS25570 [WP_037651794_1] and HEP81_RS33865 [WP_037659361_1]) or (HEP81_RS33865 [WP_037659361_1] and HEP81_RS05210 [WP_037663987_1])

19. Peroxyureidoacrylate hydrolase, EC 3.5.1.110
   H2O + Ureidoacrylate peracid => Carbamate + H+ + Peroxyaminoacrylate  (cytosol)
   Genes: HEP81_RS03310 [WP_037652544_1] or HEP81_RS20315 [WP_037653498_1]

20. Carbamate deaminase, EC 4.2.1.104
   Carbamate + 2 H+ => CO2 + Ammonium  (cytosol)
   Genes: none (spontaneous)

21. Peroxyaminoacrylate reductase
   NADH + Peroxyaminoacrylate => 3-Aminoacrylate + H2O + NAD+  (cytosol)
   Genes: HEP81_RS06885 [WP_037654739_1]

22. 3-aminoacrylate hydrolase, EC 3.5.1.-
   3-Aminoacrylate + H+ + H2O => Malonate semialdehyde + Ammonium  (cytosol)
   Genes: HEP81_RS15095 [WP_037656139_1]

23. Uracil phosphoribosyltransferase, EC 2.4.2.9
   5-Phospho-alpha-D-ribose 1-diphosphate + Uracil => Diphosphate + UMP  (cytosol)
   Genes: upp [WP_037650841_1] or pyrR [WP_037651019_1]

24. 5'-nucleotidase (UMP), EC 3.1.3.5
   H2O + UMP => Phosphate + Uridine  (cytosol)
   Genes: HEP81_RS18220 [WP_037658439_1] or WP_037660547.1 or HEP81_RS10065 [WP_037662438_1]

25. Uridine kinase  ATPUridine, EC 2.7.1.48
   ATP + Uridine => ADP + H+ + UMP  (cytosol)
   Genes: HEP81_RS03110 [WP_037652755_1]

26. UMP kinase, EC 2.7.4.4
   ATP + UMP <=> ADP + UDP  (cytosol)
   Genes: pyrH [WP_037654543_1] or cmk [WP_037658253_1]

27. Uridine kinase (GTP:Uridine), EC 2.7.1.48
   GTP + Uridine => GDP + H+ + UMP  (cytosol)
   Genes: HEP81_RS03110 [WP_037652755_1]

28. Cytidylate kinase (CMP), EC 2.7.4.25
   ATP + CMP <=> ADP + CDP  (cytosol)
   Genes: cmk [WP_037658253_1]

29. Nucleoside-diphosphate kinase (ATP:CDP), EC 2.7.4.6
   ATP + CDP <=> ADP + CTP  (cytosol)
   Genes: ndk [WP_037651838_1]

30. Nucleoside-triphosphatase (CTP), EC 3.6.1.5
   CTP + H2O => CDP + H+ + Phosphate  (cytosol)
   Genes: rsgA [WP_037657948_1] or rsgA [WP_037660174_1]

31. Ribonucleoside-diphosphate reductase (CDP), EC 1.17.4.1
   CDP + Reduced thioredoxin => DCDP + H2O + Oxidized thioredoxin  (cytosol)
   Genes: HEP81_RS12955 [WP_037656422_1] or trxA [WP_037656990_1] or HEP81_RS11120 [WP_037663235_1] or (HEP81_RS13840 [WP_037660197_1] and HEP81_RS13835 [WP_037660199_1])

32. Cytidylate kinase (dCMP), EC 2.7.4.25
   ATP + DCMP <=> ADP + DCDP  (cytosol)
   Genes: cmk [WP_037658253_1]

33. Nucleoside-diphosphate kinase (ATP:dCDP), EC 2.7.4.6
   ATP + DCDP <=> ADP + DCTP  (cytosol)
   Genes: ndk [WP_037651838_1]

34. DCTP deaminase, EC 3.5.4.13
   DCTP + H+ + H2O => DUTP + Ammonium  (cytosol)
   Genes: dcd [WP_037658368_1]

35. DUTP diphosphatase, EC 3.6.1.23
   DUTP + H2O => DUMP + H+ + Diphosphate  (cytosol)
   Genes: HEP81_RS22580 [WP_037653724_1] or WP_037654368.1

36. 5'-nucleotidase (dUMP), EC 3.1.3.89
   DUMP + H2O => Deoxyuridine + Phosphate  (cytosol)
   Genes: HEP81_RS18220 [WP_037658439_1] or WP_037660547.1 or HEP81_RS10065 [WP_037662438_1]

37. Deoxyuridine kinase (ATP:Deoxyuridine), EC 2.7.1.21
   ATP + Deoxyuridine => ADP + DUMP + H+  (cytosol)
   Genes: HEP81_RS10885 [WP_037654144_1]

38. Uridylate kinase (dUMP), EC 2.7.4.9
   ATP + DUMP <=> ADP + DUDP  (cytosol)
   Genes: tmk [WP_037653573_1]

39. Nucleoside-diphosphate kinase (ATP:dUDP), EC 2.7.4.6
   ATP + DUDP <=> ADP + DUTP  (cytosol)
   Genes: ndk [WP_037651838_1]

40. Nucleoside triphosphate pyrophosphorylase (dctp), EC 3.6.1.65
   DCTP + H2O => DCMP + H+ + Diphosphate  (cytosol)
   Genes: HEP81_RS22580 [WP_037653724_1] or HEP81_RS14545 [WP_037661697_1]

41. 5'-nucleotidase (dCMP), EC 3.1.3.89
   DCMP + H2O => Deoxycytidine + Phosphate  (cytosol)
   Genes: HEP81_RS18220 [WP_037658439_1]

42. Nucleoside triphosphate pyrophosphorylase (ctp), EC 3.6.1.8
   CTP + H2O => CMP + H+ + Diphosphate  (cytosol)
   Genes: HEP81_RS22580 [WP_037653724_1] or HEP81_RS14545 [WP_037661697_1]

43. Diguanylate cyclase
   2 GTP => 2 Diphosphate + Cyclic diguanosine monophosphate  (cytosol)
   Genes: HEP81_RS24745 [WP_037651549_1] or HEP81_RS24815 [WP_037651566_1] or cdgB [WP_037653372_1] or phoR [WP_037653408_1] or HEP81_RS35815 [WP_037654025_1] or HEP81_RS15070 [WP_037656147_1] or HEP81_RS04385 [WP_037656947_1] or HEP81_RS23885 [WP_037661649_1] or HEP81_RS40680 [WP_051850464_1]

44. GTP diphosphohydrolase, EC 3.6.1.5
   GTP + 2 H2O => GMP + 2 H+ + 2 Phosphate  (cytosol)
   Genes: relA [WP_037651052_1]

45. Guanylate kinase (GMP:ATP), EC 2.7.4.8
   ATP + GMP <=> ADP + GDP  (cytosol)
   Genes: HEP81_RS06625 [WP_037654822_1] or gmk [WP_051849846_1]

46. 5'-nucleotidase (GMP), EC 3.1.3.5
   GMP + H2O => Guanosine + Phosphate  (cytosol)
   Genes: HEP81_RS18220 [WP_037658439_1]

47. Purine-nucleoside phosphorylase (Guanosine), EC 2.4.2.15
   Guanosine + Phosphate <=> Guanine + Alpha-D-Ribose 1-phosphate  (cytosol)
   Genes: HEP81_RS15155 [WP_037656122_1]

48. Guanine deaminase, EC 3.5.4.3
   Guanine + H+ + H2O => Ammonium + Xanthine  (cytosol)
   Genes: HEP81_RS02995 [WP_037652636_1]

49. Purine-nucleoside phosphorylase (Xanthosine), EC 2.4.2.1
   Phosphate + Xanthosine <=> Alpha-D-Ribose 1-phosphate + Xanthine  (cytosol)
   Genes: HEP81_RS15155 [WP_037656122_1]

50. Purine-nucleoside phosphorylase (Adenosine), EC 2.4.2.1
   Adenosine + Phosphate <=> Adenine + Alpha-D-Ribose 1-phosphate  (cytosol)
   Genes: HEP81_RS15155 [WP_037656122_1]

51. Adenine deaminase, EC 3.5.4.2
   Adenine + H+ + H2O => Hypoxanthine + Ammonium  (cytosol)
   Genes: HEP81_RS16320 [WP_037657514_1]

52. Hypoxanthine dehydrogenase, EC 1.17.1.4
   H2O + Hypoxanthine + NAD+ => H+ + NADH + Xanthine  (cytosol)
   Genes: HEP81_RS04225 [WP_037656997_1] or HEP81_RS09110 [WP_037657921_1]

53. Xanthine dehydrogenase, EC 1.17.1.4
   H2O + NAD+ + Xanthine => H+ + NADH + Urate  (cytosol)
   Genes: HEP81_RS27625 [WP_037652837_1] or HEP81_RS04225 [WP_037656997_1] or HEP81_RS09110 [WP_037657921_1]

54. Xanthine phosphoribosyltransferase, EC 2.4.2.8
   5-Phospho-alpha-D-ribose 1-diphosphate + Xanthine => Diphosphate + Xanthosine 5'-phosphate  (cytosol)
   Genes: HEP81_RS18440 [WP_037658369_1]

55. 5'-nucleotidase (XMP), EC 3.1.3.5
   H2O + Xanthosine 5'-phosphate => Phosphate + Xanthosine  (cytosol)
   Genes: HEP81_RS18220 [WP_037658439_1]

56. Hypoxanthine phosphoribosyltransferase (Hypoxanthine), EC 2.4.2.8
   Hypoxanthine + 5-Phospho-alpha-D-ribose 1-diphosphate => IMP + Diphosphate  (cytosol)
   Genes: HEP81_RS18440 [WP_037658369_1] or hpt [WP_037660361_1]

57. Purine-nucleoside phosphorylase (Inosine), EC 2.4.2.15
   Inosine + Phosphate <=> Hypoxanthine + Alpha-D-Ribose 1-phosphate  (cytosol)
   Genes: HEP81_RS15155 [WP_037656122_1]

58. Purine-nucleoside phosphorylase (Deoxyinosine), EC 2.4.2.4
   Deoxyinosine + Phosphate <=> 2-Deoxy-D-ribose 1-phosphate + Hypoxanthine  (cytosol)
   Genes: HEP81_RS15155 [WP_037656122_1]

59. Purine-nucleoside phosphorylase (Deoxyadenosine), EC 2.4.2.1
   Deoxyadenosine + Phosphate <=> 2-Deoxy-D-ribose 1-phosphate + Adenine  (cytosol)
   Genes: HEP81_RS15155 [WP_037656122_1]

60. Purine-nucleoside phosphorylase (Deoxyguanosine), EC 2.4.2.4
   Deoxyguanosine + Phosphate <=> 2-Deoxy-D-ribose 1-phosphate + Guanine  (cytosol)
   Genes: HEP81_RS15155 [WP_037656122_1]

61. Thymidine phosphorylase, EC 2.4.2.4
   Phosphate + Thymidine <=> 2-Deoxy-D-ribose 1-phosphate + Thymine  (cytosol)
   Genes: HEP81_RS15270 [WP_037656085_1]

62. Guanine phosphoribosyltransferase, EC 2.4.2.8
   Guanine + 5-Phospho-alpha-D-ribose 1-diphosphate => GMP + Diphosphate  (cytosol)
   Genes: HEP81_RS18440 [WP_037658369_1]

63. Adenine phosphoribosyltransferase, EC 2.4.2.8
   Adenine + 5-Phospho-alpha-D-ribose 1-diphosphate => AMP + Diphosphate  (cytosol)
   Genes: HEP81_RS31205 [WP_037651054_1]

64. GTP amine hydrolysis (spontaneous)
   GTP + H+ + H2O => Ammonium + XTP  (cytosol)
   Genes: none (spontaneous)

65. Nucleoside triphosphate pyrophosphorylase (xtp), EC 3.6.1.66
   H2O + XTP => H+ + Diphosphate + Xanthosine 5'-phosphate  (cytosol)
   Genes: rdgB [WP_037651495_1]

66. Guanylate cyclase, EC 4.6.1.2
   GTP => 3',5'-Cyclic GMP + Diphosphate  (cytosol)
   Genes: WP_078967491.1

67. 3',5'-cyclic-nucleotide phosphodiesterase, EC 3.1.4.35
   3',5'-Cyclic GMP + H2O => GMP + H+  (cytosol)
   Genes: HEP81_RS20165 [WP_037650714_1]

68. Linear diguanylate phosphodiesterase
   H2O + 5-Phosphoguanylyl(3->5)guanosine => 2 GMP + H+  (cytosol)

69. Nucleoside-diphosphate kinase (ATP:GDP), EC 2.7.4.6
   ATP + GDP <=> ADP + GTP  (cytosol)
   Genes: ndk [WP_037651838_1]

70. Nucleoside-diphosphate kinase (ATP:UDP), EC 2.7.4.6
   ATP + UDP <=> ADP + UTP  (cytosol)
   Genes: ndk [WP_037651838_1]

71. Nucleoside triphosphate pyrophosphorylase (utp), EC 3.6.1.8
   H2O + UTP => H+ + Diphosphate + UMP  (cytosol)
   Genes: HEP81_RS22580 [WP_037653724_1]

72. Ribonucleoside-triphosphate reductase (UTP) (flavodoxin)
   UTP + Flavodoxin (reduced) - obsolete => DUTP + H2O + Flavodoxin (oxidized) - obsolete  (cytosol)

73. Nicotinate-nucleotide adenylyltransferase, EC 2.7.7.18
   ATP + H+ + Nicotinate D-ribonucleotide <=> Deamino-NAD+ + Diphosphate  (cytosol)
   Genes: WP_051850141.1

74. 5'-nucleotidase (CMP), EC 3.1.3.91
   CMP + H2O => Cytidine + Phosphate  (cytosol)
   Genes: HEP81_RS18220 [WP_037658439_1]

75. Cytidine deaminase, EC 3.5.4.5
   Cytidine + H+ + H2O => Ammonium + Uridine  (cytosol)
   Genes: HEP81_RS15275 [WP_037656084_1]

76. ATP:cytidine 5'-phosphotransferase, EC 2.7.1.48
   ATP + Cytidine => ADP + CMP + H+  (cytosol)
   Genes: HEP81_RS03110 [WP_037652755_1]

77. Cytidine kinase (GTP), EC 2.7.1.48
   Cytidine + GTP => CMP + GDP + H+  (cytosol)
   Genes: HEP81_RS03110 [WP_037652755_1]

78. 5'-nucleotidase (AMP), EC 3.1.3.5
   AMP + H2O => Adenosine + Phosphate  (cytosol)
   Genes: HEP81_RS18220 [WP_037658439_1]

79. Adenosine deaminase, EC 3.5.4.4
   Adenosine + H+ + H2O => Inosine + Ammonium  (cytosol)
   Genes: WP_037654499.1 or HEP81_RS26015 [WP_037655085_1] or HEP81_RS15230 [WP_037656096_1] or HEP81_RS16320 [WP_037657514_1]

80. Adenosine kinase, EC 2.7.1.74
   Adenosine + ATP => ADP + AMP + H+  (cytosol)
   Genes: HEP81_RS27915 [WP_037652955_1] or HEP81_RS16060 [WP_037657576_1]

81. Nucleoside-triphosphatase (GTP), EC 3.6.5.6
   GTP + H2O => GDP + H+ + Phosphate  (cytosol)
   Genes: rsgA [WP_037657948_1] or rsgA [WP_037660174_1]

82. Nucleoside triphosphate pyrophosphorylase (gtp), EC 3.6.1.8
   GTP + H2O => GMP + H+ + Diphosphate  (cytosol)
   Genes: HEP81_RS22580 [WP_037653724_1] or HEP81_RS33920 [WP_037659385_1] or HEP81_RS14545 [WP_037661697_1]

83. Nucleoside triphosphate pyrophosphorylase (atp), EC 3.6.1.8
   ATP + H2O => AMP + H+ + Diphosphate  (cytosol)
   Genes: HEP81_RS22580 [WP_037653724_1]

84. Nucleoside triphosphate tripolyhydrolase
   GTP + H2O => Guanosine + Inorganic triphosphate  (cytosol)
   Genes: HEP81_RS26355 [WP_037655199_1]

85. Ribonucleoside-diphosphate reductase (ADP), EC 1.17.4.1
   ADP + Reduced thioredoxin => DADP + H2O + Oxidized thioredoxin  (cytosol)
   Genes: HEP81_RS12955 [WP_037656422_1] or trxA [WP_037656990_1] or HEP81_RS11120 [WP_037663235_1] or (HEP81_RS13840 [WP_037660197_1] and HEP81_RS13835 [WP_037660199_1])

86. Deoxyadenylate kinase, EC 2.7.4.3
   ATP + DAMP <=> ADP + DADP  (cytosol)
   Genes: HEP81_RS19380 [WP_037650422_1] or HEP81_RS16060 [WP_037657576_1]

87. Nucleoside-diphosphate kinase (ATP:dADP), EC 2.7.4.6
   ATP + DADP <=> ADP + DATP  (cytosol)
   Genes: ndk [WP_037651838_1]

88. Nucleoside triphosphate pyrophosphorylase (datp), EC 3.6.1.19
   DATP + H2O => DAMP + H+ + Diphosphate  (cytosol)
   Genes: HEP81_RS22580 [WP_037653724_1] or HEP81_RS34175 [WP_037655854_1]

89. 5'-nucleotidase (dAMP), EC 3.1.3.89
   DAMP + H2O => Deoxyadenosine + Phosphate  (cytosol)
   Genes: HEP81_RS18220 [WP_037658439_1]

90. Deoxyadenosine deaminase, EC 3.5.4.4
   Deoxyadenosine + H+ + H2O => Deoxyinosine + Ammonium  (cytosol)
   Genes: WP_037654499.1 or HEP81_RS26015 [WP_037655085_1] or HEP81_RS16320 [WP_037657514_1]

91. Ribonucleoside-diphosphate reductase (GDP), EC 1.17.4.1
   GDP + Reduced thioredoxin => DGDP + H2O + Oxidized thioredoxin  (cytosol)
   Genes: HEP81_RS12955 [WP_037656422_1] or trxA [WP_037656990_1] or HEP81_RS11120 [WP_037663235_1] or (HEP81_RS13840 [WP_037660197_1] and HEP81_RS13835 [WP_037660199_1])

92. Deoxyguanylate kinase (dGMP:ATP), EC 2.7.4.8
   ATP + DGMP <=> ADP + DGDP  (cytosol)
   Genes: HEP81_RS06625 [WP_037654822_1] or gmk [WP_051849846_1]

93. Nucleoside-diphosphate kinase (ATP:dGDP), EC 2.7.4.6
   ATP + DGDP <=> ADP + DGTP  (cytosol)
   Genes: ndk [WP_037651838_1]

94. Nucleoside triphosphate pyrophosphorylase (dgtp), EC 3.6.1.19
   DGTP + H2O => DGMP + H+ + Diphosphate  (cytosol)
   Genes: HEP81_RS22580 [WP_037653724_1] or HEP81_RS33920 [WP_037659385_1] or HEP81_RS14545 [WP_037661697_1]

95. 5'-nucleotidase (dGMP), EC 3.1.3.89
   DGMP + H2O => Deoxyguanosine + Phosphate  (cytosol)
   Genes: HEP81_RS18220 [WP_037658439_1]

96. Nucleoside triphosphate tripolyhydrolase, EC 3.1.5.1
   DGTP + H2O => Deoxyguanosine + Inorganic triphosphate  (cytosol)
   Genes: HEP81_RS26355 [WP_037655199_1]

97. Ribonucleoside-diphosphate reductase (UDP), EC 1.17.4.1
   Reduced thioredoxin + UDP => DUDP + H2O + Oxidized thioredoxin  (cytosol)
   Genes: HEP81_RS12955 [WP_037656422_1] or trxA [WP_037656990_1] or HEP81_RS11120 [WP_037663235_1] or (HEP81_RS13840 [WP_037660197_1] and HEP81_RS13835 [WP_037660199_1])

98. DTMP kinase, EC 2.7.4.9
   ATP + DTMP <=> ADP + DTDP  (cytosol)
   Genes: tmk [WP_037653573_1] or HEP81_RS08775 [WP_037661430_1] or tmk [WP_037663078_1]

99. Nucleoside-diphosphate kinase (ATP:dTDP), EC 2.7.4.6
   ATP + DTDP <=> ADP + DTTP  (cytosol)
   Genes: ndk [WP_037651838_1]

100. Nucleoside triphosphate pyrophosphorylase (dttp), EC 3.6.1.19
   DTTP + H2O => DTMP + H+ + Diphosphate  (cytosol)
   Genes: HEP81_RS22580 [WP_037653724_1]

101. 5'-nucleotidase (dTMP), EC 3.1.3.89
   DTMP + H2O => Phosphate + Thymidine  (cytosol)
   Genes: HEP81_RS18220 [WP_037658439_1] or WP_037660547.1 or HEP81_RS10065 [WP_037662438_1]

102. Thymidine kinase (ATP:thymidine), EC 2.7.1.21
   ATP + Thymidine => ADP + DTMP + H+  (cytosol)
   Genes: HEP81_RS10885 [WP_037654144_1]

Genes: HEP81_RS18220, HEP81_RS15095, WP_037654499.1, HEP81_RS26015, HEP81_RS15230, HEP81_RS16320, HEP81_RS16060, WP_037650856.1, HEP81_RS15085, WP_078967491.1, HEP81_RS27915, HEP81_RS31205, HEP81_RS16400, WP_063755175.1, HEP81_RS15275, HEP81_RS03110, cmk, HEP81_RS19380, dcd, HEP81_RS06625, gmk, HEP81_RS24745, HEP81_RS24815, cdgB, phoR, HEP81_RS35815, HEP81_RS15070, HEP81_RS04385, HEP81_RS23885, HEP81_RS40680, tmk, HEP81_RS08775, HEP81_RS10885, HEP81_RS22580, WP_037654368.1, relA, HEP81_RS02995, HEP81_RS18440, HEP81_RS04225, HEP81_RS09110, hpt, ndk, WP_051850141.1, WP_037660547.1, HEP81_RS10065, rsgA, HEP81_RS33920, HEP81_RS14545, rdgB, HEP81_RS34175, HEP81_RS26355, HEP81_RS20165, HEP81_RS40290, HEP81_RS06885, HEP81_RS15155, HEP81_RS25570, HEP81_RS33865, HEP81_RS05210, HEP81_RS12955, trxA, HEP81_RS11120, HEP81_RS13840, HEP81_RS13835, HEP81_RS15270, pyrH, upp, pyrR, HEP81_RS03310, HEP81_RS20315, HEP81_RS27625